Regulon: Araip.6L19K targets
Species: Arachis ipaensis
Database: PlantRegMap
Method: promoter scan with the factor's binding motif, no further support

Genes with the motif in their promoter (901):
Araip.009SU Araip.00PHC Araip.01B8K Araip.01SAD Araip.0223B Araip.023SU Araip.03GF9 Araip.04X9B Araip.05R1K Araip.06FC6 Araip.08ZWX Araip.090I5 Araip.09ASW Araip.0A4TN Araip.0B08D Araip.0C187 Araip.0D6IJ Araip.0FP44 Araip.0IV6L Araip.0J6DC Araip.0JB6H Araip.0QV33 Araip.0U3NX Araip.0VJ94 Araip.0W0BL
Araip.0WR7D Araip.1022A Araip.116UB Araip.119W8 Araip.13CKZ Araip.142SS Araip.15FUW Araip.15K3T Araip.167MA Araip.16X0V Araip.18UI4 Araip.19QZ0 Araip.19YRX Araip.1AE0Q Araip.1BN37 Araip.1DZ1Z Araip.1IV2T Araip.1RD38 Araip.1TK5T Araip.1TU1G Araip.1TV32 Araip.1U8MS Araip.1UX13 Araip.1VF25 Araip.1Y3CQ
Araip.1Z4RP Araip.20NUY Araip.20RV3 Araip.22V5U Araip.28CQG Araip.294KR Araip.29533 Araip.2955M Araip.29N08 Araip.2AM5I Araip.2B1MH Araip.2B8AE Araip.2E941 Araip.2H9N2 Araip.2I6XD Araip.2IY12 Araip.2J7JQ Araip.2JM6B Araip.2JV09 Araip.2L8Z0 Araip.2N7ZX Araip.2PV38 Araip.2Q11V Araip.2Q2JE Araip.2R38I
Araip.2R80W Araip.2S9Y0 Araip.2TC75 Araip.2U4MN Araip.2V20F Araip.2YG6G Araip.30M1U Araip.30W4M Araip.31SSR Araip.3269G Araip.32E1J Araip.33FK6 Araip.34L7D Araip.35416 Araip.363MJ Araip.37KVD Araip.37QVX Araip.39LYE Araip.3F9PG Araip.3GE90 Araip.3K7FW Araip.3M2P9 Araip.3NB8L Araip.3T09B Araip.3T3XA
Araip.3U0AJ Araip.3V265 Araip.3V5MT Araip.3W21Y Araip.3XA8B Araip.3Z393 Araip.3ZG4X Araip.421UU Araip.46KIA Araip.46LQV Araip.46XVA Araip.47IVI Araip.483VK Araip.487D3 Araip.48IE3 Araip.48KNK Araip.4B6XP Araip.4DF6D Araip.4F18W Araip.4H0IN Araip.4H6RM Araip.4K0TJ Araip.4K7Z6 Araip.4L2W6 Araip.4L6TT
Araip.4N35P Araip.4P4HG Araip.4PA76 Araip.4R61W Araip.4S7ZN Araip.4W8TG Araip.4WJ3L Araip.4X46T Araip.4XY15 Araip.4YG6Z Araip.50RQX Araip.50XHI Araip.51F0M Araip.51M35 Araip.51MSV Araip.52J1B Araip.537DB Araip.53URR Araip.5450Y Araip.54A6N Araip.55G54 Araip.585WZ Araip.5B8UQ Araip.5BD6C Araip.5E6Y7
Araip.5E8MB Araip.5ED43 Araip.5F043 Araip.5HA3E Araip.5HF3X Araip.5J3ET Araip.5L26Y Araip.5N34Q Araip.5NZ2I Araip.5SE4S Araip.5YM5M Araip.5YX35 Araip.5ZY74 Araip.605EG Araip.60QII Araip.62ZBV Araip.66UUH Araip.678U4 Araip.6C7DA Araip.6FW03 Araip.6IR4X Araip.6L5YH Araip.6M62W Araip.6PB7B Araip.6V5JG
Araip.6X9YI Araip.6Z9UG Araip.704CD Araip.70DDH Araip.71CS3 Araip.71GIV Araip.7222R Araip.736UF Araip.73UW5 Araip.74LFZ Araip.76CRM Araip.76LR9 Araip.77TGS Araip.781N3 Araip.78TCQ Araip.7922C Araip.7AV6U Araip.7C03S Araip.7F7Y9 Araip.7HP1R Araip.7I2JX Araip.7K04X Araip.7K2XW Araip.7L22L Araip.7M56I
Araip.7WE2H Araip.7Y2VU Araip.7Z0C2 Araip.7ZD87 Araip.817H3 Araip.81LC6 Araip.829YS Araip.842WX Araip.84LVD Araip.85GZD Araip.86F6R Araip.871GG Araip.88RLI Araip.89KY2 Araip.8AC2X Araip.8AS8B Araip.8B7Q1 Araip.8E0NS Araip.8F6MX Araip.8HP2H Araip.8IF0M Araip.8IG59 Araip.8JC8L Araip.8NR3H Araip.8R7CF
Araip.8TA01 Araip.8Y85E Araip.90V1Z Araip.94FAY Araip.94W62 Araip.95PVD Araip.967ST Araip.98IUK Araip.98IV4 Araip.99Z5P Araip.9D7FV Araip.9D9GU Araip.9ET6N Araip.9F3EW Araip.9G4LV Araip.9K0V2 Araip.9N505 Araip.9P98U Araip.9RV2Z Araip.9W5MS Araip.9WV22 Araip.9ZC2Y Araip.9ZY4G Araip.A05V1 Araip.A0SPQ
Araip.A1DLA Araip.A1KWI Araip.A3Y00 Araip.A58GB Araip.A5QBM Araip.A6F54 Araip.A6ZE9 Araip.A8CV7 Araip.A9GQY Araip.AA42A Araip.AAV1L Araip.AD6ID Araip.ADY7C Araip.AEF9E Araip.AFJ5V Araip.AG9PE Araip.AJ3LW Araip.AL4G5 Araip.ANU1V Araip.AS6HF Araip.ASC5T Araip.AT3CE Araip.AUQ13 Araip.AY0E9 Araip.AY1UH
Araip.AZX8X Araip.B0CIN Araip.B118X Araip.B1ALG Araip.B1EEL Araip.B24BJ Araip.B37W0 Araip.B3TYP Araip.B5565 Araip.B7FR3 Araip.B7QQB Araip.B7VXZ Araip.B847U Araip.B9RM0 Araip.B9XI4 Araip.BCA9V Araip.BCB3P Araip.BET6I Araip.BFL4V Araip.BG3YV Araip.BI5LA Araip.BJ28Z Araip.BJK02 Araip.BL2Y6 Araip.BQZ78
Araip.BS8H7 Araip.BW3PB Araip.BY20P Araip.BZ40J Araip.C109S Araip.C26DA Araip.C2LER Araip.C3KYB Araip.C4XV9 Araip.C571L Araip.C57SI Araip.C6G0D Araip.C6S7T Araip.C7I73 Araip.C8DTK Araip.C94SG Araip.CC4RZ Araip.CDM9V Araip.CF7A6 Araip.CG626 Araip.CH5RM Araip.CLW13 Araip.CP2BE Araip.CQL9A Araip.CRG1L
Araip.CS3IA Araip.CT0LW Araip.CU4DG Araip.CXK95 Araip.CYQ45 Araip.D0M9M Araip.D1NLX Araip.D1Z55 Araip.D2CP3 Araip.D6I05 Araip.D8MQT Araip.D99JE Araip.DBF4A Araip.DDM6J Araip.DFQ1W Araip.DH1E6 Araip.DK4JW Araip.DK6KG Araip.DK7U4 Araip.DM4DE Araip.DR3UJ Araip.DTV70 Araip.DVM5C Araip.DW12Y Araip.DW4Q4
Araip.DXB8W Araip.DXV2X Araip.DYC48 Araip.DYR9N Araip.E0MGA Araip.E0V6R Araip.E28IS Araip.E2W3H Araip.E31CJ Araip.E3451 Araip.E377S Araip.E45WM Araip.E8VSS Araip.E9D5A Araip.E9NVA Araip.EBX1A Araip.ED9LT Araip.EH0GN Araip.EHF60 Araip.EJ22R Araip.EP8KE Araip.EVS5T Araip.EW6WZ Araip.EX5CS Araip.F0A0Y
Araip.F2QIR Araip.F4M98 Araip.F6SJN Araip.F75FF Araip.F77E0 Araip.F7SCR Araip.FAS74 Araip.FD86Q Araip.FH0QI Araip.FH8GS Araip.FJ5WG Araip.FL0V7 Araip.FN28D Araip.FQ1N0 Araip.FSP6P Araip.FT1N4 Araip.FTC3K Araip.FUG1X Araip.FUR2B Araip.G022K Araip.G0CJD Araip.G0XKH Araip.G249Z Araip.G27IP Araip.G3R6I
Araip.G4DKZ Araip.G5G6P Araip.G9TAD Araip.GIN3T Araip.GJZ9T Araip.GN0YG Araip.GN1S2 Araip.GQX1K Araip.GR360 Araip.GTG8K Araip.GU3QS Araip.GVP4D Araip.GVS5J Araip.GY8MM Araip.H17R1 Araip.H1RCV Araip.H1ZVY Araip.H3X6D Araip.H5GIN Araip.H68NF Araip.H8W0A Araip.HA9JG Araip.HCG81 Araip.HD0UX Araip.HDD5U
Araip.HH4UQ Araip.HH5TH Araip.HL2VX Araip.HNL72 Araip.HPX5B Araip.HQE2H Araip.HSV9Y Araip.HX7MP Araip.HZ9KC Araip.I0N9K Araip.I0RG1 Araip.I12ZR Araip.I1DI3 Araip.I2AAU Araip.I2QPU Araip.I2Y83 Araip.I3K8J Araip.I473K Araip.I51KZ Araip.I5L0K Araip.I5Q0C Araip.I5TUP Araip.I5XHJ Araip.I71NT Araip.I7KQL
Araip.I87AY Araip.I9BE2 Araip.I9ZSB Araip.IE9MU Araip.IHM6Q Araip.IHN3B Araip.IJ6VM Araip.IK8G1 Araip.ILD3G Araip.IND4M Araip.IP2TA Araip.IPX7A Araip.IR34C Araip.ISL4U Araip.IW6NU Araip.IWQ35 Araip.J0ANP Araip.J0E1T Araip.J209A Araip.J57WK Araip.J5AML Araip.J5WWV Araip.J67VV Araip.J736G Araip.J80F2
Araip.J87U8 Araip.J8KA7 Araip.J8PF6 Araip.J993Y Araip.J9FJT Araip.JB0C4 Araip.JBC57 Araip.JE66F Araip.JF1TN Araip.JI06A Araip.JI7AG Araip.JKN5G Araip.JND7E Araip.JP9IG Araip.JQC2X Araip.JRD6J Araip.JW9NE Araip.K14MD Araip.K1WU5 Araip.K3EAN Araip.K4H91 Araip.K4K8V Araip.K56H2 Araip.K56RN Araip.K5AYX
Araip.K6VWA Araip.K7TP1 Araip.K89N8 Araip.K8YR1 Araip.K94XG Araip.K9N8D Araip.KB8Y3 Araip.KG47K Araip.KI3IL Araip.KLH8T Araip.KLT45 Araip.KMK2R Araip.KU3NI Araip.KU50L Araip.KU8TR Araip.KVV1P Araip.KWC9T Araip.KXH1R Araip.KXH96 Araip.KXN6B Araip.KZA1A Araip.L0SID Araip.L0WI1 Araip.L0XYV Araip.L1GQW
Araip.L28UC Araip.L2VKJ Araip.L30XI Araip.L4G8E Araip.L4YLM Araip.L59UX Araip.L5ERK Araip.L5R5Y Araip.L65BA Araip.L6JBQ Araip.L6WV9 Araip.L8S08 Araip.L988R Araip.LA7GW Araip.LA828 Araip.LA8CL Araip.LAW7P Araip.LB1HQ Araip.LG7R1 Araip.LJ117 Araip.LM8R6 Araip.LMJ3R Araip.LP063 Araip.LU5YJ Araip.LV1NA
Araip.LVU6W Araip.LXC6U Araip.LXM1N Araip.LY7U3 Araip.M07CI Araip.M1ETM Araip.M1RTA Araip.M2WEW Araip.M4HDH Araip.M4KUW Araip.M5L90 Araip.M6QFD Araip.M6WUW Araip.M76HW Araip.M800H Araip.M83DH Araip.M8LL5 Araip.M8N4Z Araip.M8PM2 Araip.MGD1L Araip.MMI3Z Araip.MP2QY Araip.MQ6LT Araip.MT4QW Araip.MU5XW
Araip.MZ34X Araip.MZ6FM Araip.N0CLB Araip.N19AG Araip.N3MV4 Araip.N3NWL Araip.N44JY Araip.N4ZGK Araip.N7CYE Araip.N7H8Y Araip.N8071 Araip.NA1KX Araip.NC8WJ Araip.NC9JY Araip.NF7DG Araip.NG6WE Araip.NI8V0 Araip.NM07X Araip.NM4ED Araip.NN2UQ Araip.NP9KT Araip.NQG7X Araip.NT7WE Araip.NTG9S Araip.NTQ7I
Araip.NU2VC Araip.P03Z0 Araip.P2BEY Araip.P2G41 Araip.P2XSS Araip.P3BPG Araip.P4BU2 Araip.P4E2D Araip.P55D1 Araip.P5CS5 Araip.P62WH Araip.P67F1 Araip.P78H4 Araip.P7XGH Araip.P8M4I Araip.P8RUH Araip.PBB5E Araip.PDX3S Araip.PE2UV Araip.PF9BE Araip.PHQ92 Araip.PIN8N Araip.PKI4P Araip.PKX1N Araip.PQX5V
Araip.PS258 Araip.PU78I Araip.PVV4Q Araip.PX6UV Araip.PYL12 Araip.PZ3FG Araip.PZ4B1 Araip.Q0NBV Araip.Q1XT0 Araip.Q2TP3 Araip.Q2WID Araip.Q659J Araip.Q8LR5 Araip.QA54P Araip.QCU45 Araip.QE1HM Araip.QE28C Araip.QF4MD Araip.QF6DW Araip.QH6EA Araip.QIP2H Araip.QN9GG Araip.QNG0T Araip.QP301 Araip.QQ5Y5
Araip.QSJ05 Araip.QU734 Araip.QZP1C Araip.R0QS3 Araip.R3FZF Araip.R4D9J Araip.R7SWT Araip.R8SCL Araip.RC7F8 Araip.RCX2B Araip.RDW8L Araip.RG230 Araip.RRN58 Araip.RSA74 Araip.RU9MC Araip.RW6GJ Araip.RWC6Y Araip.RY1IC Araip.RZ5RS Araip.S1T39 Araip.S2DR4 Araip.S2TBB Araip.S2TFD Araip.S2UIX Araip.S34R7
Araip.S3PYH Araip.S56XA Araip.S5WT5 Araip.S85MS Araip.S87F1 Araip.S9G3C Araip.SA7T2 Araip.SF964 Araip.SHF9D Araip.SJ3MF Araip.SK1RH Araip.SP2SD Araip.SP8PR Araip.SS53P Araip.SSC6K Araip.ST3FG Araip.SV4TB Araip.SX1UB Araip.SXJ2M Araip.T0JCM Araip.T11BB Araip.T1FEI Araip.T2HWD Araip.T3DRG Araip.T3L7M
Araip.T4YKQ Araip.T6EEB Araip.T74VP Araip.T8N15 Araip.T8YJB Araip.T9ZJC Araip.TA8EI Araip.TAJ62 Araip.TB50A Araip.TDK1X Araip.TF3HI Araip.TG91L Araip.TH5HB Araip.TH9MV Araip.TJ4SI Araip.TM1QI Araip.TRT2Z Araip.TS7A5 Araip.TX0IY Araip.TXS4L Araip.TXW4U Araip.U016V Araip.U01VN Araip.U291S Araip.U29VB
Araip.U2VM6 Araip.U55RN Araip.U5I4Z Araip.U61TZ Araip.U6YVL Araip.U9L4N Araip.UA005 Araip.UA932 Araip.UDM6V Araip.UHC90 Araip.UJ652 Araip.UM1IP Araip.UMC7Z Araip.UNZ2S Araip.UPW51 Araip.UQ6JK Araip.UR3AF Araip.US39G Araip.USD90 Araip.UTR0G Araip.UU8H9 Araip.UUZ6A Araip.UVF95 Araip.UZ2QA Araip.UZ8T0
Araip.V0Q01 Araip.V0W6T Araip.V3Q8Q Araip.V4JL2 Araip.V6GGV Araip.V8B1U Araip.V9RCS Araip.VBU78 Araip.VC1PN Araip.VD9Z2 Araip.VE4L8 Araip.VEV8X Araip.VF7I3 Araip.VFT2D Araip.VH7YZ Araip.VJP4M Araip.VM8UD Araip.VN0JI Araip.VN620 Araip.VQ2MK Araip.VS68P Araip.VS9P5 Araip.VWS8G Araip.VWZ2K Araip.VX1WS
Araip.VZ3WQ Araip.W2R6A Araip.W2UTQ Araip.W4E4J Araip.W5T0H Araip.W5XYQ Araip.W6S6X Araip.W8RW3 Araip.W9LI3 Araip.WA0H8 Araip.WCG4F Araip.WEQ9Q Araip.WH6X9 Araip.WHW1G Araip.WHY56 Araip.WL13N Araip.WP97D Araip.WRN93 Araip.WSG93 Araip.WT04J Araip.WU7KL Araip.WUE24 Araip.WVA3P Araip.WW4VY Araip.WW7VP
Araip.WXV0Z Araip.WY02S Araip.WY1SH Araip.WY6CG Araip.WYM3Y Araip.X1LN9 Araip.X1QQ9 Araip.X2618 Araip.X2LP4 Araip.X3G2J Araip.X4U9P Araip.X4XUI Araip.X5SL4 Araip.X6M7Y Araip.X6VR9 Araip.X7S59 Araip.X7U4U Araip.X8SHM Araip.X8XB2 Araip.XB6R2 Araip.XB9QI Araip.XCT7U Araip.XFW1X Araip.XG2PM Araip.XH0KD
Araip.XH3SH Araip.XH5YD Araip.XHZ99 Araip.XI6KH Araip.XK17I Araip.XM92S Araip.XS9S4 Araip.XSA7K Araip.XV9TC Araip.XW60B Araip.XWZ46 Araip.Y03J3 Araip.Y0BEB Araip.Y0C4V Araip.Y0NSI Araip.Y1ZA6 Araip.Y346W Araip.Y4ZCC Araip.Y68AR Araip.Y69WY Araip.Y7D1W Araip.Y7Q40 Araip.Y9M3Z Araip.Y9XZZ Araip.YBQ1X
Araip.YBY9J Araip.YC6V5 Araip.YCM5U Araip.YE9C6 Araip.YF5UN Araip.YFN5K Araip.YG62D Araip.YGC74 Araip.YH278 Araip.YK49R Araip.YL5YV Araip.YLP7A Araip.YME1C Araip.YRD2L Araip.YS3WM Araip.YT3ZB Araip.YT4TB Araip.YTI05 Araip.YTQ3Q Araip.YU6EE Araip.YVV3P Araip.YZ3J1 Araip.YZL8Q Araip.Z00HM Araip.Z142E
Araip.Z1IJI Araip.Z1NZM Araip.Z4FB8 Araip.Z4H39 Araip.Z642F Araip.Z6IWP Araip.Z6VNH Araip.Z72XG Araip.Z7CRI Araip.Z81B5 Araip.Z9ZVV Araip.ZAB0E Araip.ZI0J7 Araip.ZJW3N Araip.ZM7Y5 Araip.ZN2EW Araip.ZN2ML Araip.ZNB8V Araip.ZP3NK Araip.ZQ3Q0 Araip.ZQ4WS Araip.ZQB52 Araip.ZQP83 Araip.ZRN6A Araip.ZS7LJ
Araip.ZT3DC
